TRNA-queuosine biosynthesis in Pseudooceanicola atlanticus

Class: tRNA modification. Proteins placed by automatic annotation (unreviewed entries).

Member: tRNA-guanosine(34) preQ1 transglycosylase (EC 2.4.2.29). Genes: tgt (ATO9_11885, A0A0A0EBS6)
  7-aminomethyl-7-carbaguanine + guanosine(34) in tRNA = 7-aminomethyl-7-carbaguanosine(34) in tRNA + guanine [RHEA:24104]
Member: S-adenosylmethionine:tRNA ribosyltransferase-isomerase (EC 2.4.99.17). Genes: queA (ATO9_11755, A0A0A0EGL0)
  7-aminomethyl-7-carbaguanosine(34) in tRNA + S-adenosyl-L-methionine = epoxyqueuosine(34) in tRNA + adenine + L-methionine + 2 H(+) [RHEA:32155]
Member: epoxyqueuosine reductase (EC 1.17.99.6). Genes: queG (ATO9_00305, A0A0A0EI36)
  epoxyqueuosine(34) in tRNA + AH2 = queuosine(34) in tRNA + A + H2O [RHEA:32159]
